LPS lipid A biosynthesis in Acidiluteibacter ferrifornacis

Class: Bacterial outer membrane biogenesis. Proteins placed by automatic annotation (unreviewed entries).

Member: UDP-3-O-(3-hydroxymyristoyl)glucosamine N-acyltransferase (EC 2.3.1.191). Genes: lpxD (GQN54_11550, A0A6N9NNC4)
  a UDP-3-O-[(3R)-3-hydroxyacyl]-alpha-D-glucosamine + a (3R)-hydroxyacyl-[ACP] = a UDP-2-N,3-O-bis[(3R)-3-hydroxyacyl]-alpha-D-glucosamine + holo-[ACP] + H(+) [RHEA:53836]
